# RNA processing > RNA modification > tRNA methylation > TRM9-TRM112 tRNA uridine-methyltransferase complex > component TRM9

Organism: Micromonas commoda
Source: MapMan bin assignment (PLAZA 5.0)

Genes assigned to this bin (1):
- MCO14G461

Identifier: 16.5.7.4.1
Parent bin: RNA processing > RNA modification > tRNA methylation > TRM9-TRM112 tRNA uridine-methyltransferase complex
